One subsystem of AGORA2 Clostridium stercorarium subsp thermolacticum DSM 2910, a genome-scale metabolic model of Clostridium stercorarium subsp thermolacticum DSM 2910, version 2.01: 6 reactions and 7 genes.

1. L,L-diaminopimelate aminotransferase, EC 2.6.1.83
   LL-2,6-Diaminoheptanedioate + 2-Oxoglutarate <=> L-glutamate + Water + proton + 2,3,4,5-Tetrahydrodipicolinate  (cytosol)
   Genes: CSTERTH_RS04545

2. diaminopimelate epimerase, EC 5.1.1.7
   LL-2,6-Diaminoheptanedioate <=> meso-2,6-Diaminoheptanedioate  (cytosol)
   Genes: CSTERTH_RS04540

3. diaminopimelate decarboxylase, EC 4.1.1.20
   meso-2,6-Diaminoheptanedioate + proton => Carbon dioxide + L-lysine  (cytosol)
   Genes: CSTERTH_RS09690

4. Lysine 2,3-aminomutase (EC 5.4.3.2)
   L-lysine <=> (3S)-3,6-Diaminohexanoate  (cytosol)
   Genes: CSTERTH_RS04530 or CSTERTH_RS07820

5. lysine decarboxylase, EC 4.1.1.18
   proton + L-lysine => 1,5-Diaminopentane + Carbon dioxide  (cytosol)
   Genes: CSTERTH_RS05840 or CSTERTH_RS08700

6. L-2-Amino-6-oxopimelate conversion to 2,3,4,5-Tetrahydrodipicolinate (spontaneous)
   L-2-Amino-6-oxopimelate => Water + proton + 2,3,4,5-Tetrahydrodipicolinate  (cytosol)

Genes: CSTERTH_RS04545, CSTERTH_RS09690, CSTERTH_RS04540, CSTERTH_RS04530, CSTERTH_RS07820, CSTERTH_RS05840, CSTERTH_RS08700

Subsystem: Lysine metabolism